RNA polymerase - Flavobacterium album
KEGG pathway falb03020
Organism: Flavobacterium album (Prokaryotes > Bacteria > Bacteroidota > Flavobacterium)
Genes are placed on KEGG's reference pathway by orthology. The organism may not use every step.
Class: Genetic Information Processing > Transcription

[Genes]
  rpoB (HYN59_08825): DNA-directed RNA polymerase subunit beta [K03043; EC 2.7.7.6]
  rpoC (HYN59_08830): DNA-directed RNA polymerase subunit beta' [K03046; EC 2.7.7.6]
  HYN59_01080: DNA-directed RNA polymerase subunit alpha [K03040; EC 2.7.7.6]
